Pathway: Fatty acid elongation - Akkermansia glycaniphila
KEGG pathway agl00062
Organism: Akkermansia glycaniphila (Prokaryotes > Bacteria > Verrucomicrobiota > Akkermansia)
The steps and any description are KEGG's general ones. This genome's genes are matched to them by orthology.
Class: Metabolism > Lipid metabolism

Reactions:
* trans-2,3-Dehydroacyl-CoA => Acyl-CoA. Acyl-CoA + NADP+ <=> trans-2,3-Dehydroacyl-CoA + NADPH + H+ (R07162, EC 1.3.1.38). Catalysed by mitochondrial enoyl-[acyl-carrier protein] reductase / trans-2-enoyl-CoA reductase: PYTT_1108.
* trans-Hex-2-enoyl-CoA => Hexanoyl-CoA. trans-Hex-2-enoyl-CoA + NADPH + H+ <=> Hexanoyl-CoA + NADP+ (R06985, EC 1.3.1.38). Catalysed by mitochondrial enoyl-[acyl-carrier protein] reductase / trans-2-enoyl-CoA reductase: PYTT_1108.
* trans-Oct-2-enoyl-CoA => Octanoyl-CoA. Octanoyl-CoA + NADP+ <=> trans-Oct-2-enoyl-CoA + NADPH + H+ (R03776, EC 1.3.1.38). Catalysed by mitochondrial enoyl-[acyl-carrier protein] reductase / trans-2-enoyl-CoA reductase: PYTT_1108.
* trans-Dec-2-enoyl-CoA => Decanoyl-CoA. Decanoyl-CoA + NADP+ <=> trans-Dec-2-enoyl-CoA + NADPH + H+ (R04753, EC 1.3.1.38). Catalysed by mitochondrial enoyl-[acyl-carrier protein] reductase / trans-2-enoyl-CoA reductase: PYTT_1108.
* 2-trans-Dodecenoyl-CoA => Lauroyl-CoA. Lauroyl-CoA + NADP+ <=> 2-trans-Dodecenoyl-CoA + NADPH + H+ (R03856, EC 1.3.1.38). Catalysed by mitochondrial enoyl-[acyl-carrier protein] reductase / trans-2-enoyl-CoA reductase: PYTT_1108.
* trans-Tetradec-2-enoyl-CoA => Tetradecanoyl-CoA. Tetradecanoyl-CoA + NADP+ <=> trans-Tetradec-2-enoyl-CoA + NADPH + H+ (R03989, EC 1.3.1.38). Catalysed by mitochondrial enoyl-[acyl-carrier protein] reductase / trans-2-enoyl-CoA reductase: PYTT_1108.
* trans-Hexadec-2-enoyl-CoA => Palmitoyl-CoA. Palmitoyl-CoA + NADP+ <=> trans-Hexadec-2-enoyl-CoA + NADPH + H+ (R01278, EC 1.3.1.38). Catalysed by mitochondrial enoyl-[acyl-carrier protein] reductase / trans-2-enoyl-CoA reductase: PYTT_1108.
